Pathway: Selenocompound metabolism - Gloeocapsa sp. PCC 7428
KEGG pathway glp00450
Organism: Gloeocapsa sp. PCC 7428 (Prokaryotes > Bacteria > Cyanobacteriota > Gloeocapsa)
Genes are placed on KEGG's reference pathway by orthology. The organism may not use every step.
Class: Metabolism > Metabolism of other amino acids

Reactions
  L-Selenocysteine => L-Alanine + Hydrogen selenide. L-Selenocysteine + Reduced acceptor <=> Hydrogen selenide + L-Alanine + Acceptor (R03599, EC 4.4.1.16). Catalysed by cysteine desulfurase / selenocysteine lyase: Glo7428_4358.
  Hydrogen selenide => Selenophosphoric acid. ATP + Hydrogen selenide + H2O <=> AMP + Selenophosphoric acid + Orthophosphate (R03595, EC 2.7.9.3). Catalysed by selenide, water dikinase: Glo7428_4727.
  Selenate => Adenylyl selenate. ATP + Selenate <=> Diphosphate + Adenylyl selenate (R04929, EC 2.7.7.4). Catalysed by sulfate adenylyltransferase: Glo7428_3500.
  Selenohomocysteine => L-Selenomethionine. Selenohomocysteine + 5-Methyltetrahydropteroyltri-L-glutamate <=> L-Selenomethionine + Tetrahydropteroyltri-L-glutamate (R09365, EC 2.1.1.13). Catalysed by 5-methyltetrahydrofolate--homocysteine methyltransferase: Glo7428_2798.
  L-Selenomethionine => Selenomethionyl-tRNA(Met). ATP + L-Selenomethionine + tRNA(Met) <=> AMP + Diphosphate + Selenomethionyl-tRNA(Met) (R04773, EC 6.1.1.10). Catalysed by methionyl-tRNA synthetase: Glo7428_3459.
  Selenite => Hydrogen selenide. Hydrogen selenide + 3 NADP+ + 3 H2O <=> Selenite + 3 NADPH + 5 H+ (R03596, EC 1.8.1.9). Catalysed by thioredoxin reductase (NADPH): Glo7428_1390, Glo7428_4624, Glo7428_5035.
  Methylselenic acid => Methaneselenol. 2 NADPH + 2 H+ + Methylselenic acid <=> 2 NADP+ + 2 H2O + Methaneselenol (R09372, EC 1.8.1.9). Catalysed by thioredoxin reductase (NADPH): Glo7428_1390, Glo7428_4624, Glo7428_5035.
